Organism: Zea mays
Source: MapMan bin assignment (PLAZA 5.0)

Genes assigned to this bin (1):
- LOC100193550 (rRNA processing 7-like)

MapMan bin: Protein biosynthesis > ribosome biogenesis > small ribosomal subunit (SSU) > SSU processome > pre-40S ribosomal subunit nuclear assembly > UtpC module > assembly factor (RRP7)
Identifier: 17.1.3.2.1.4.2
Parent bin: Protein biosynthesis > ribosome biogenesis > small ribosomal subunit (SSU) > SSU processome > pre-40S ribosomal subunit nuclear assembly > UtpC module
